Organism: Chondrus crispus
Source: MapMan bin assignment (Mercator4 X4, Ensembl Plants 39)

ATPase core components (9):
CHC_T00000137001, CHC_T00000150001, CHC_T00001253001, CHC_T00001333001, CHC_T00001386001, CHC_T00003520001, CHC_T00003981001, CHC_T00010045001, CHC_T00010228001

Additional core components (4):
CHC_T00001380001, CHC_T00001865001, CHC_T00007534001, CHC_T00010318001

RVB helicase component (2):
CHC_T00008309001, CHC_T00008567001

SWR1 complex (2):
- CHC_T00002398001 (hypothetical protein)
- CHC_T00005242001 (hypothetical protein)

MapMan bin: Chromatin organisation > chromatin remodeling complexes
Identifier: 12.4
Parent bin: Chromatin organisation
Child terms with annotated genes: Chromatin organisation > chromatin remodeling complexes > ATPase core components (9); Chromatin organisation > chromatin remodeling complexes > additional core components (4); Chromatin organisation > chromatin remodeling complexes > RVB helicase component (2); Chromatin organisation > chromatin remodeling complexes > SWR1 complex (2)
